Peptidoglycan biosynthesis in Flammeovirga pectinis

Class: Cell wall biogenesis. Proteins placed by automatic annotation (unreviewed entries).

Member: UDP-N-acetylmuramate dehydrogenase (EC 1.3.1.98). Genes: murB (EI427_07455, A0A3S9P1Q0)
  UDP-N-acetyl-alpha-D-muramate + NADP(+) = UDP-N-acetyl-3-O-(1-carboxyvinyl)-alpha-D-glucosamine + NADPH + H(+) [RHEA:12248]
Member: glutamate racemase (EC 5.1.1.3). Genes: murI (EI427_03405, A0A3Q9FJ82)
  L-glutamate = D-glutamate [RHEA:12813]
Member: UDP-N-acetylmuramoyl-L-alanine--D-glutamate ligase (EC 6.3.2.9). Genes: murD (EI427_10620, A0A3Q9FP28)
  UDP-N-acetyl-alpha-D-muramoyl-L-alanine + D-glutamate + ATP = UDP-N-acetyl-alpha-D-muramoyl-L-alanyl-D-glutamate + ADP + phosphate + H(+) [RHEA:16429]
Member: UDP-N-acetylglucosamine 1-carboxyvinyltransferase (EC 2.5.1.7). Genes: murA (EI427_13400, A0A3Q9FM12)
  phosphoenolpyruvate + UDP-N-acetyl-alpha-D-glucosamine = UDP-N-acetyl-3-O-(1-carboxyvinyl)-alpha-D-glucosamine + phosphate [RHEA:18681]
Member: UDP-N-acetylmuramate--L-alanine ligase (EC 6.3.2.8). Genes: EI427_02420 (A0A3Q9FMJ8)
  UDP-N-acetyl-alpha-D-muramate + L-alanine + ATP = UDP-N-acetyl-alpha-D-muramoyl-L-alanine + ADP + phosphate + H(+) [RHEA:23372]
Member: UDP-N-acetylmuramoyl-L-alanyl-D-glutamate--2,6-diaminopimelate ligase (EC 6.3.2.13). Genes: murE (EI427_10610, A0A3S9P931)
  UDP-N-acetyl-alpha-D-muramoyl-L-alanyl-D-glutamate + meso-2,6-diaminopimelate + ATP = UDP-N-acetyl-alpha-D-muramoyl-L-alanyl-gamma-D-glutamyl-meso-2,6-diaminopimelate + ADP + phosphate + H(+) [RHEA:23676]
Member: UDP-N-acetylmuramoyl-tripeptide--D-alanyl-D-alanine ligase (EC 6.3.2.10). Genes: murF (EI427_07235, A0A3Q9FN22)
  D-alanyl-D-alanine + UDP-N-acetyl-alpha-D-muramoyl-L-alanyl-gamma-D-glutamyl-meso-2,6-diaminopimelate + ATP = UDP-N-acetyl-alpha-D-muramoyl-L-alanyl-gamma-D-glutamyl-meso-2,6-diaminopimeloyl-D-alanyl-D-alanine + ADP + phosphate + H(+) [RHEA:28374]
Member: phospho-N-acetylmuramoyl-pentapeptide-transferase (EC 2.7.8.13). Genes: mraY (EI427_10615, A0A3S9P398)
  UDP-N-acetyl-alpha-D-muramoyl-L-alanyl-gamma-D-glutamyl-meso-2,6-diaminopimeloyl-D-alanyl-D-alanine + di-trans,octa-cis-undecaprenyl phosphate = di-trans,octa-cis-undecaprenyl diphospho-N-acetyl-alpha-D-muramoyl-L-alanyl-D-glutamyl-meso-2,6-diaminopimeloyl-D-alanyl-D-alanine + UMP [RHEA:28386]
Member: undecaprenyldiphospho-muramoylpentapeptide beta-N-acetylglucosaminyltransferase (EC 2.4.1.227). Genes: murG (EI427_02415, A0A3Q9FIZ0)
  di-trans,octa-cis-undecaprenyl diphospho-N-acetyl-alpha-D-muramoyl-L-alanyl-D-glutamyl-meso-2,6-diaminopimeloyl-D-alanyl-D-alanine + UDP-N-acetyl-alpha-D-glucosamine = di-trans,octa-cis-undecaprenyl diphospho-[N-acetyl-alpha-D-glucosaminyl-(1->4)]-N-acetyl-alpha-D-muramoyl-L-alanyl-D-glutamyl-meso-2,6-diaminopimeloyl-D-alanyl-D-alanine + UDP + H(+) [RHEA:31227]
Other members. Genes: EI427_15670 (A0A3Q9FN57), EI427_14135 (A0A3S9P598)
